Ectoine biosynthesis in Streptomyces curacoi

Class: Amine and polyamine biosynthesis. Proteins placed by automatic annotation (unreviewed entries).

Sub-pathway: L-ectoine from L-aspartate 4-semialdehyde
Step 1 of 3: diaminobutyrate--2-oxoglutarate transaminase (EC 2.6.1.76). Genes: AQI70_00450 (A0A117PLL3)
  L-2,4-diaminobutanoate + 2-oxoglutarate = L-aspartate 4-semialdehyde + L-glutamate [RHEA:11160]
Step 2 of 3: diaminobutyrate acetyltransferase (EC 2.3.1.178). Genes: ectA (AQI70_00445, A0A124H7U8)
  L-2,4-diaminobutanoate + acetyl-CoA = (2S)-4-acetamido-2-aminobutanoate + CoA + H(+) [RHEA:16901]
Step 3 of 3: ectoine synthase (EC 4.2.1.108). Genes: ectC (AQI70_00455, A0A124H7V2)
  (2S)-4-acetamido-2-aminobutanoate = L-ectoine + H2O [RHEA:17281]
